Pathway: Limonene and pinene degradation - Agromyces badenianii
KEGG pathway agm00903
Organism: Agromyces badenianii (Prokaryotes > Bacteria > Actinomycetota > Agromyces)
Genes are placed on KEGG's reference pathway by orthology. The organism may not use every step.
Only part of this genome's gene assignments is listed here.
Class: Metabolism > Metabolism of terpenoids and polyketides

Reactions
Perillyl aldehyde => Perillic acid. Perillyl aldehyde + H2O + NAD+ <=> Perillic acid + NADH + H+ (R06366, EC 1.2.1.3). Catalysed by aldehyde dehydrogenase (NAD+): DCE93_05205.
